Ubiquinone biosynthesis in Abrus precatorius

Class: Cofactor biosynthesis. Proteins placed by automatic annotation (unreviewed entries).

Member: 2-methoxy-6-polyprenyl-1,4-benzoquinol methylase (EC 2.1.1.201). Genes: LOC113857247 (A0A8B8KLY9)
  a 2-methoxy-6-(all-trans-polyprenyl)benzene-1,4-diol + S-adenosyl-L-methionine = a 5-methoxy-2-methyl-3-(all-trans-polyprenyl)benzene-1,4-diol + S-adenosyl-L-homocysteine + H(+) [RHEA:28286]
Member: 3-demethylubiquinol 3-O-methyltransferase (EC 2.1.1.64); polyprenyldihydroxybenzoate methyltransferase (EC 2.1.1.114). Genes: LOC113848185 (A0A8B8JPL0)
  a 3-demethylubiquinol + S-adenosyl-L-methionine = a ubiquinol + S-adenosyl-L-homocysteine + H(+) [RHEA:44380]
  a 3-demethylubiquinone + S-adenosyl-L-methionine = a ubiquinone + S-adenosyl-L-homocysteine [RHEA:81215]
  a 3,4-dihydroxy-5-(all-trans-polyprenyl)benzoate + S-adenosyl-L-methionine = a 4-hydroxy-3-methoxy-5-(all-trans-polyprenyl)benzoate + S-adenosyl-L-homocysteine + H(+) [RHEA:44452]
Member: 4-hydroxybenzoate polyprenyltransferase (EC 2.5.1.39). Genes: LOC113861491 (A0A8B8L1J7)
  an all-trans-polyprenyl diphosphate + 4-hydroxybenzoate = a 4-hydroxy-3-(all-trans-polyprenyl)benzoate + diphosphate [RHEA:44504]
Member: 4-hydroxy-3-methoxy-5-polyprenylbenzoate decarboxylase (EC 4.1.1.130). Genes: LOC113849218 (A0A8B8JVV6), LOC113869927 (A0A8B8M2T4)
  a 4-hydroxy-3-methoxy-5-(all-trans-polyprenyl)benzoate + H(+) = a 2-methoxy-6-(all-trans-polyprenyl)phenol + CO2 [RHEA:81179]
Member: 2-methoxy-6-polyprenylphenol 4-hydroxylase (EC 1.14.15.46); 4-hydroxy-3-polyprenylbenzoate 5-hydroxylase (EC 1.14.15.45). Genes: LOC113849204 (A0A8B8JT98)
  a 2-methoxy-6-(all-trans-polyprenyl)phenol + 2 reduced [2Fe-2S]-[ferredoxin] + O2 + 2 H(+) = a 2-methoxy-6-(all-trans-polyprenyl)benzene-1,4-diol + 2 oxidized [2Fe-2S]-[ferredoxin] + H2O [RHEA:81183]
  a 4-hydroxy-3-(all-trans-polyprenyl)benzoate + 2 reduced [2Fe-2S]-[ferredoxin] + O2 + 2 H(+) = a 3,4-dihydroxy-5-(all-trans-polyprenyl)benzoate + 2 oxidized [2Fe-2S]-[ferredoxin] + H2O [RHEA:81195]
Other members. Genes: LOC113847070 (A0A8B8JJT6)
